Organism: Otolemur garnettii. Proteins placed by automatic annotation (unreviewed entries).

Sub-pathway: protein N(6)-(lipoyl)lysine from lipoate
Step 2 of 2: lipoyl amidotransferase (EC 2.3.1.200). Genes: LIPT1 (H0XXM0)
  N(6)-[(R)-lipoyl]-L-lysyl-[glycine-cleavage complex H protein] + L-lysyl-[lipoyl-carrier protein] = L-lysyl-[glycine-cleavage complex H protein] + N(6)-[(R)-lipoyl]-L-lysyl-[lipoyl-carrier protein] [RHEA:16413]
  (R)-lipoyl-5'-AMP + L-lysyl-[lipoyl-carrier protein] = N(6)-[(R)-lipoyl]-L-lysyl-[lipoyl-carrier protein] + AMP + 2 H(+) [RHEA:20473]

Pathway: protein lipoylation via exogenous pathway (protein modification) in Otolemur garnettii.
